# Teichoic acid biosynthesis - Parabacteroides johnsonii
KEGG pathway pjo00552
Organism: Parabacteroides johnsonii (Prokaryotes > Bacteria > Bacteroidota > Parabacteroides)
Projected from a reference pathway through KEGG orthologs, so not all of it need apply to this organism.
Class: Metabolism > Glycan biosynthesis and metabolism

[Reactions]
- di-trans,poly-cis-Undecaprenyl diphosphate => di-trans,poly-cis-Undecaprenyl phosphate. di-trans,poly-cis-Undecaprenyl diphosphate + H2O <=> di-trans,poly-cis-Undecaprenyl phosphate + Orthophosphate (R05627, EC 3.6.1.27). Catalysed by undecaprenyl-diphosphatase: LK449_14140; undecaprenyl-diphosphatase: LK449_07845.
